Organism: Olea europaea
Source: MapMan bin assignment (PLAZA 5.0)

Genes assigned to this bin (1):
- Oeu053611.1

MapMan bin: DNA damage response > nucleotide excision repair (NER) > transcription-coupled nucleotide excision repair (TC-NER) > DNA repair protein (CSA)
Identifier: 14.6.2.1
Parent bin: DNA damage response > nucleotide excision repair (NER) > transcription-coupled nucleotide excision repair (TC-NER)
